Organism: Dickeya dadantii 3937. Proteins placed by automatic annotation (unreviewed entries).

Member: D-alanine--D-alanine ligase (EC 6.3.2.4). Genes: ddlA (Dda3937_01186, E0SML3)
  2 D-alanine + ATP = D-alanyl-D-alanine + ADP + phosphate + H(+) [RHEA:11224]
Member: UDP-N-acetylmuramate dehydrogenase (EC 1.3.1.98). Genes: murB (Dda3937_04216, E0SGE0)
  UDP-N-acetyl-alpha-D-muramate + NADP(+) = UDP-N-acetyl-3-O-(1-carboxyvinyl)-alpha-D-glucosamine + NADPH + H(+) [RHEA:12248]
Member: glutamate racemase (EC 5.1.1.3). Genes: murI (Dda3937_03898, E0SGD9)
  L-glutamate = D-glutamate [RHEA:12813]
Member: UDP-N-acetylmuramoyl-L-alanine--D-glutamate ligase (EC 6.3.2.9). Genes: murD (Dda3937_02440, E0SG77)
  UDP-N-acetyl-alpha-D-muramoyl-L-alanine + D-glutamate + ATP = UDP-N-acetyl-alpha-D-muramoyl-L-alanyl-D-glutamate + ADP + phosphate + H(+) [RHEA:16429]
Member: UDP-N-acetylglucosamine 1-carboxyvinyltransferase (EC 2.5.1.7). Genes: murA (Dda3937_00695, E0SHD6)
  phosphoenolpyruvate + UDP-N-acetyl-alpha-D-glucosamine = UDP-N-acetyl-3-O-(1-carboxyvinyl)-alpha-D-glucosamine + phosphate [RHEA:18681]
Member: UDP-N-acetylmuramate--L-alanine ligase (EC 6.3.2.8). Genes: murC (Dda3937_02437, E0SG74)
  UDP-N-acetyl-alpha-D-muramate + L-alanine + ATP = UDP-N-acetyl-alpha-D-muramoyl-L-alanine + ADP + phosphate + H(+) [RHEA:23372]
Member: UDP-N-acetylmuramoyl-L-alanyl-D-glutamate--2,6-diaminopimelate ligase (EC 6.3.2.13). Genes: murE (Dda3937_02443, E0SG80)
  UDP-N-acetyl-alpha-D-muramoyl-L-alanyl-D-glutamate + meso-2,6-diaminopimelate + ATP = UDP-N-acetyl-alpha-D-muramoyl-L-alanyl-gamma-D-glutamyl-meso-2,6-diaminopimelate + ADP + phosphate + H(+) [RHEA:23676]
Member: peptidoglycan glycosyltransferase (EC 2.4.99.28). Genes: mrcB (Dda3937_04295, E0SBK6), mrdB (Dda3937_02484, E0SEU0), ftsW (Dda3937_02439, E0SG76), mtgA (Dda3937_00715, E0SHF4), mrcA (Dda3937_00363, E0SJS3)
  [GlcNAc-(1->4)-Mur2Ac(oyl-L-Ala-gamma-D-Glu-L-Lys-D-Ala-D-Ala)](n)-di-trans,octa-cis-undecaprenyl diphosphate + beta-D-GlcNAc-(1->4)-Mur2Ac(oyl-L-Ala-gamma-D-Glu-L-Lys-D-Ala-D-Ala)-di-trans,octa-cis-undecaprenyl diphosphate = [GlcNAc-(1->4)-Mur2Ac(oyl-L-Ala-gamma-D-Glu-L-Lys-D-Ala-D-Ala)](n+1)-di-trans,octa-cis-undecaprenyl diphosphate + di-trans,octa-cis-undecaprenyl diphosphate + H(+) [RHEA:23708]
Member: UDP-N-acetylmuramoyl-tripeptide--D-alanyl-D-alanine ligase (EC 6.3.2.10). Genes: murF (Dda3937_02442, E0SG79)
  D-alanyl-D-alanine + UDP-N-acetyl-alpha-D-muramoyl-L-alanyl-gamma-D-glutamyl-meso-2,6-diaminopimelate + ATP = UDP-N-acetyl-alpha-D-muramoyl-L-alanyl-gamma-D-glutamyl-meso-2,6-diaminopimeloyl-D-alanyl-D-alanine + ADP + phosphate + H(+) [RHEA:28374]
Member: phospho-N-acetylmuramoyl-pentapeptide-transferase (EC 2.7.8.13). Genes: mraY (Dda3937_02441, E0SG78)
  UDP-N-acetyl-alpha-D-muramoyl-L-alanyl-gamma-D-glutamyl-meso-2,6-diaminopimeloyl-D-alanyl-D-alanine + di-trans,octa-cis-undecaprenyl phosphate = di-trans,octa-cis-undecaprenyl diphospho-N-acetyl-alpha-D-muramoyl-L-alanyl-D-glutamyl-meso-2,6-diaminopimeloyl-D-alanyl-D-alanine + UMP [RHEA:28386]
Member: undecaprenyldiphospho-muramoylpentapeptide beta-N-acetylglucosaminyltransferase (EC 2.4.1.227). Genes: murG (Dda3937_02438, E0SG75)
  di-trans,octa-cis-undecaprenyl diphospho-N-acetyl-alpha-D-muramoyl-L-alanyl-D-glutamyl-meso-2,6-diaminopimeloyl-D-alanyl-D-alanine + UDP-N-acetyl-alpha-D-glucosamine = di-trans,octa-cis-undecaprenyl diphospho-[N-acetyl-alpha-D-glucosaminyl-(1->4)]-N-acetyl-alpha-D-muramoyl-L-alanyl-D-glutamyl-meso-2,6-diaminopimeloyl-D-alanyl-D-alanine + UDP + H(+) [RHEA:31227]
Other members. Genes: mviN (Dda3937_01605, E0SAU8), yafK (Dda3937_04297, E0SCV2), dacA (Dda3937_02486, E0SET8), mrdA (Dda3937_02483, E0SEU1), ftsI (Dda3937_02444, E0SG81), ycfS (Dda3937_03663, E0SGT6), ycbB (Dda3937_03653, E0SGX7), ftsI (Dda3937_00764, E0SHH1), ybiS (Dda3937_01175, E0SMK1), dacC (Dda3937_03486, E0SMT7)

Pathway: peptidoglycan biosynthesis (cell wall biogenesis) in Dickeya dadantii 3937.
